One subsystem of EMBL GEMs Tepidanaerobacter acetatoxydans Re1, a genome-scale metabolic model of Tepidanaerobacter acetatoxydans Re1: 14 reactions and 16 genes.
The model file names no subsystems; reactions are grouped by the subsystem or pathway that their identifiers have in BiGG, VMH, KEGG or MetaCyc, so a group may be only a fragment of its pathway.

reaction | equation | compartment | EC | gene rule | PMID
Aspartate kinase | L-Aspartate + ATP <-> 4-Phospho-L-aspartate + ADP | cytosol | 2.7.2.4 | WP_013779033.1 | -
Aspartate-semialdehyde dehydrogenase | L-Aspartate 4-semialdehyde + Nicotinamide adenine dinucleotide phosphate + Phosphate <-> 4-Phospho-L-aspartate + H+ + Nicotinamide adenine dinucleotide phosphate - reduced | cytosol | 1.2.1.11 | WP_013779032.1 or WP_013779034.1 | -
L-allo-threonine dehydrogenase | L-Allo-threonine + Nicotinamide adenine dinucleotide phosphate <-> L-2-Amino-3-oxobutanoate + H+ + Nicotinamide adenine dinucleotide phosphate - reduced | cytosol | 1.1.1.381 | - | -
Homoserine dehydrogenase (NADPH) | L-Homoserine + Nicotinamide adenine dinucleotide phosphate <-> L-Aspartate 4-semialdehyde + H+ + Nicotinamide adenine dinucleotide phosphate - reduced | cytosol | 1.1.1.3 | WP_013778557.1 | -
Dihydrodipicolinate synthase | L-Aspartate 4-semialdehyde + Pyruvate -> 2,3-Dihydrodipicolinate + H+ + 2 H2O | cytosol | - | WP_013777157.1 or WP_013779563.1 | -
Dihydrodipicolinate reductase (NADPH) | 2,3-Dihydrodipicolinate + H+ + Nicotinamide adenine dinucleotide phosphate - reduced -> Nicotinamide adenine dinucleotide phosphate + 2,3,4,5-Tetrahydrodipicolinate | cytosol | 1.3.1.26 | WP_013777407.1 or WP_013778151.1 | -
Tetrahydrodipicolinate succinylase | H2O + Succinyl-CoA + 2,3,4,5-Tetrahydrodipicolinate -> Coenzyme A + N-Succinyl-2-L-amino-6-oxoheptanedioate | cytosol | 2.3.1.117 | WP_013777614.1 or WP_013778825.1 | -
Succinyldiaminopimelate transaminase | 2-Oxoglutarate + N-Succinyl-LL-2,6-diaminoheptanedioate <-> L-Glutamate + N-Succinyl-2-L-amino-6-oxoheptanedioate | cytosol | 2.6.1.17 | - | -
Homoserine kinase | ATP + L-Homoserine -> ADP + H+ + O-Phospho-L-homoserine | cytosol | 2.7.1.39 | WP_013778555.1 | -
Threonine synthase | H2O + O-Phospho-L-homoserine -> Phosphate + L-Threonine | cytosol | 4.2.3.1 | WP_013778556.1 | -
Succinyl-diaminopimelate desuccinylase | H2O + N-Succinyl-LL-2,6-diaminoheptanedioate -> LL-2,6-Diaminoheptanedioate + Succinate | cytosol | 3.5.1.18 | WP_013777721.1 or WP_013778911.1 | -
Diaminopimelate epimerase | LL-2,6-Diaminoheptanedioate <-> Meso-2,6-Diaminoheptanedioate | cytosol | 5.1.1.7 | - | -
Diaminopimelate decarboxylase | Meso-2,6-Diaminoheptanedioate + H+ -> CO2 + L-Lysine | cytosol | 4.1.1.20 | WP_013778436.1 | -
Lysine decarboxylase | H+ + L-Lysine -> 1,5-Diaminopentane + CO2 | cytosol | 4.1.1.18 | WP_013779501.1 | -

Subsystem: Threonine and Lysine Metabolism